Organism: Eragrostis curvula
Source: MapMan bin assignment (PLAZA 5.0)

Protein factor (7):
EJB05_06148 EJB05_11272 EJB05_11307 EJB05_11315 EJB05_27884 EJB05_57005 EJB05_57076

Regulatory protein factor (2):
EJB05_18934, EJB05_34488

Transcription factor (1):
EJB05_11521

Transcription factor (3):
EJB05_02037, EJB05_29809, EJB05_29808

Ubiquitin protein ligase (1):
EJB05_46853

Protein factor (3):
EJB05_15623, EJB05_45485, EJB05_19971

MapMan bin: External stimuli response > gravity > sensing and signalling
Identifier: 26.3.1
Parent bin: External stimuli response > gravity
Child terms with annotated genes: External stimuli response > gravity > sensing and signalling > signalling protein factor (LAZY) (7); External stimuli response > gravity > sensing and signalling > regulatory protein factor (RLD) (2); External stimuli response > gravity > sensing and signalling > transcription factor (SHR) (1); External stimuli response > gravity > sensing and signalling > transcription factor (SCR) (3); External stimuli response > gravity > sensing and signalling > ubiquitin protein ligase (WAV3) (1); External stimuli response > gravity > sensing and signalling > signalling protein factor (ARG1) (3)
